Ribosome - Psilocybe cubensis (magic mushroom)
KEGG pathway pcub03010
Organism: Psilocybe cubensis (magic mushroom) (Eukaryotes > Fungi > Basidiomycetes > Agaricomycetes)
Genes are placed on KEGG's reference pathway by orthology. The organism may not use every step.
Only part of this genome's gene assignments is listed here.
Class: Genetic Information Processing > Translation

[Genes]
JR316_0007765: 60S ribosomal protein L11 [K02868]
JR316_0002168: 60S ribosomal protein L12 [K02870]
JR316_0005259: 60S ribosomal protein L18-B [K02883]
JR316_0011475: 60S ribosomal protein L24-A [K02896]
JR316_0008500: 60S ribosomal protein L37A [K02922]
JR316_0006968: 60S ribosomal protein L4-B [K02930]
JR316_0004573: 54S ribosomal protein L12, mitochondrial [K02935]
JR316_0012814: 60S acidic ribosomal protein P1-alpha 3 [K02942]
JR316_0001016: 40S ribosomal protein S11-A [K02949]
JR316_0011750: ribosomal protein S14, S11 [K02955]
JR316_0013371: 40S ribosomal protein S22 [K02957]
JR316_0000967: 40S ribosomal protein S3-1 [K02985]
JR316_0001932: 40S ribosomal protein [K02995]
JR316_0006396: Peptidyl-tRNA hydrolase ICT1, mitochondrial [K15033; EC 3.1.1.29]
